Biotin biosynthesis in Deinococcus yavapaiensis KR-236

Class: Cofactor biosynthesis. Proteins placed by automatic annotation (unreviewed entries).

Member: 8-amino-7-oxononanoate synthase (EC 2.3.1.47). Genes: DES52_10260 (A0A318SRJ5)
  6-carboxyhexanoyl-[ACP] + L-alanine + H(+) = (8S)-8-amino-7-oxononanoate + holo-[ACP] + CO2 [RHEA:42288]
